A KEGG organism pathway
Organism: Oceanobacillus zhaokaii (Prokaryotes > Bacteria > Bacilli > Oceanobacillus)
Projected from a reference pathway through KEGG orthologs, so not all of it need apply to this organism.

Reactions
Formaldehyde => Formate. Formaldehyde + NAD+ + H2O <=> Formate + NADH + H+ (R00604, EC 1.2.1.46). Catalysed by glutathione-independent formaldehyde dehydrogenase: fdhA (CUC15_03745).
2-Chloroethanol => Chloroacetaldehyde. 2-Chloroethanol + 2 Ferricytochrome c <=> Chloroacetaldehyde + 2 Ferrocytochrome c + 2 H+ (R05285, EC 1.1.2.8). Catalysed by alcohol dehydrogenase (cytochrome c): CUC15_15215.
Chloroacetaldehyde => Chloroacetic acid. Chloroacetaldehyde + NAD+ + H2O <=> Chloroacetic acid + NADH + H+ (R05286, EC 1.2.1.3). Catalysed by aldehyde dehydrogenase (NAD+): CUC15_06180, CUC15_10950.
trans-3-Chloro-2-propene-1-ol => trans-3-Chloroallyl aldehyde. trans-3-Chloro-2-propene-1-ol + NAD+ <=> trans-3-Chloroallyl aldehyde + NADH + H+ (R05233, EC 1.1.1.1). Catalysed by S-(hydroxymethyl)glutathione dehydrogenase / alcohol dehydrogenase: CUC15_03610, CUC15_07745, CUC15_13285; alcohol dehydrogenase, propanol-preferring: CUC15_05850.
trans-3-Chloroallyl aldehyde => trans-3-Chloroacrylic acid. trans-3-Chloroallyl aldehyde + H2O <=> trans-3-Chloroacrylic acid + 2 H+ (R05237, EC 1.2.1.3). Catalysed by aldehyde dehydrogenase (NAD+): CUC15_06180, CUC15_10950.
cis-3-Chloro-2-propene-1-ol => cis-3-Chloroallyl aldehyde. cis-3-Chloro-2-propene-1-ol + NAD+ <=> cis-3-Chloroallyl aldehyde + NADH + H+ (R05234, EC 1.1.1.1). Catalysed by S-(hydroxymethyl)glutathione dehydrogenase / alcohol dehydrogenase: CUC15_03610, CUC15_07745, CUC15_13285; alcohol dehydrogenase, propanol-preferring: CUC15_05850.
cis-3-Chloroallyl aldehyde => cis-3-Chloroacrylic acid. cis-3-Chloroallyl aldehyde + H2O <=> cis-3-Chloroacrylic acid + 2 H+ (R05238, EC 1.2.1.3). Catalysed by aldehyde dehydrogenase (NAD+): CUC15_06180, CUC15_10950.

Compounds on the reference map, across all species
CO2; Acetyl-CoA; Glyoxylate; Formate; Formaldehyde; Acetaldehyde; Glycolate; Oxalate; 3-Oxopropanoate; CO; Ethylene glycol; Acetylene; Dichloromethane; Ethylene; Ethylene oxide; trans-1,3-Dichloropropene; cis-1,3-Dichloropropene; trans-3-Chloro-2-propene-1-ol; cis-3-Chloro-2-propene-1-ol; trans-3-Chloroallyl aldehyde; trans-3-Chloroacrylic acid; cis-3-Chloroacrylic acid; 1,2-Dichloroethane; 2-Chloroethanol; Chloroacetaldehyde; Chloroacetic acid; Tetrachloroethene; Trichloroethene; trans-1,2-Dichloroethene; cis-1,2-Dichloroethene; Vinyl chloride; Trichloroethanol; TCE epoxide; Dichloroacetate; Trichloroacetate; Chloral; cis-3-Chloroallyl aldehyde; 1,1,1-Trichloroethane; 1,1-Dichloroethane; Chloroethane; Chloroethylene oxide; 2-Hydroxyethyl-CoM; 2-Chloro-2-hydroxyethyl-CoM

The pathway described above: Chloroalkane and chloroalkene degradation - Oceanobacillus zhaokaii
KEGG pathway ocn00625
Class: Metabolism > Xenobiotics biodegradation and metabolism

Related pathways
Pyruvate metabolism; Glyoxylate and dicarboxylate metabolism; Methane metabolism
